Pathway: Cyanoamino acid metabolism - Blastococcus sp. PRF04-17
KEGG pathway blap00460
Organism: Blastococcus sp. PRF04-17 (Prokaryotes > Bacteria > Actinomycetota > Blastococcus)
Derived from the reference map by orthology, which does not show that the pathway is active here.
Class: Metabolism > Metabolism of other amino acids

[Reactions]
  alpha-Aminopropiononitrile => Alanine. alpha-Aminopropiononitrile + 2 H2O <=> Alanine + Ammonia (R03542, EC 3.5.5.1). Catalysed by nitrilase: MVA48_08525.
  gamma-Amino-gamma-cyanobutanoate => Glutamate. gamma-Amino-gamma-cyanobutanoate + 2 H2O <=> Glutamate + Ammonia (R01887, EC 3.5.5.1). Catalysed by nitrilase: MVA48_08525.
  3-Cyano-L-alanine => gamma-Glutamyl-beta-cyanoalanine. 3-Cyano-L-alanine + L-Glutamate <=> gamma-Glutamyl-beta-cyanoalanine + H2O (R03970, EC 2.3.2.2). Catalysed by gamma-glutamyltranspeptidase / glutathione hydrolase: MVA48_15895, MVA48_22625.
  3-Aminopropiononitrile => gamma-Glutamyl-beta-aminopropiononitrile. 3-Aminopropiononitrile + L-Glutamate <=> gamma-Glutamyl-beta-aminopropiononitrile + H2O (R03971, EC 2.3.2.2). Catalysed by gamma-glutamyltranspeptidase / glutathione hydrolase: MVA48_15895, MVA48_22625.
  Glycine <=> L-Serine. 5,10-Methylenetetrahydrofolate + Glycine + H2O <=> Tetrahydrofolate + L-Serine (R00945, EC 2.1.2.1). Catalysed by glycine hydroxymethyltransferase: MVA48_06295.
